RNA processing > RNA surveillance > mRNA deadenylation-dependent decay > mRNA decapping complex > regulatory component DCP5
Schrenkiella parvula, MapMan bin assignment (PLAZA 5.0)

Identifier: 16.4.2.2.3
Parent bin: RNA processing > RNA surveillance > mRNA deadenylation-dependent decay > mRNA decapping complex

Genes assigned to this bin (1):
- Sp1g22580
